293424.21 (emmamglass/bacterialvaginosis_interactions): Glyoxylate and dicarboxylate metabolism
Organism: uncultured Gardnerella sp.
4 reactions and 6 genes.
The model file names no subsystems; reactions are grouped by the subsystem or pathway that their identifiers have in BiGG, VMH, KEGG or MetaCyc, so a group may be only a fragment of its pathway.
The model names genes by KEGG entries, such as lwi:UE46_00685. These are probably homologs, not this organism's own genes.

reaction | equation | compartment | EC | gene rule | PMID
rxn35247_c: Phosphoglycolate Phosphatase, Glyoxysomal | 2-Phosphoglycolate + H2O -> Glycolate + Phosphate | cytosol | 3.1.3.18 | lwi:UE46_00685 | -
rxn34300_c: Glycolate dehydrogenase (NAD) | NAD + Glycolate <-> Glyoxalate + NADH + H+ | cytosol | 1.1.1.26, 1.1.1.29, 1.1.99.14 | mhw:ACT01_07105 or lff:LBFF_0171 | -
rxn18964_c: 2-Keto-4-Hydroxyglutaric Aldolase | 4-Hydroxy-2-oxoglutarate <-> Pyruvate + Glyoxalate | cytosol | 4.1.3.16, 4.1.3.42 | lkl:DKL58_01410 | -
rxn19763_c: Aminomethyltransferase | NAD + Glycine + Tetrahydrofolate <-> NADH + CO2 + NH3 + 5-10-Methylenetetrahydrofolate | cytosol | 1.4.4.2, 1.8.1.4, 2.1.2.10 | lre:Lreu_0634 or lor:AYI71_00265 | -